Pathway: Ascorbate and aldarate metabolism - Blautia obeum
KEGG pathway rob00053
Organism: Blautia obeum (Prokaryotes > Bacteria > Clostridia > Blautia)
Genes are placed on KEGG's reference pathway by orthology. The organism may not use every step.
Class: Metabolism > Carbohydrate metabolism

[Reactions]
  UDP-glucose => UDP-glucuronate. UDP-glucose + H2O + 2 NAD+ <=> UDP-glucuronate + 2 NADH + 2 H+ (R00286, EC 1.1.1.22). Catalysed by UDPglucose 6-dehydrogenase: CK5_15510.
  D-Glucuronate <=> L-Gulonate. L-Gulonate + NADP+ <=> D-Glucuronate + NADPH + H+ (R01481, EC 1.1.1.2). Catalysed by alcohol dehydrogenase (NADP+): CK5_18630.
  L-Ribulose 5-phosphate <=> D-Xylulose 5-phosphate (R05850, EC 5.1.3.4). Catalysed by L-ribulose-5-phosphate 4-epimerase: CK5_09690, CK5_33080.
  D-Glucuronolactone <=> D-Glucarate. D-Glucuronolactone + NAD+ + 2 H2O <=> D-Glucarate + NADH + H+ (R02957, EC 1.2.1.3). Catalysed by aldehyde dehydrogenase (NAD+): CK5_25220.
  2,5-Dioxopentanoate <=> 2-Oxoglutarate. 2,5-Dioxopentanoate + NADP+ + H2O <=> 2-Oxoglutarate + NADPH + H+ (R00264, EC 1.2.1.3). Catalysed by aldehyde dehydrogenase (NAD+): CK5_25220.
